Organism: Orenia marismortui. Proteins placed by automatic annotation (unreviewed entries).

Sub-pathway: IMP from hypoxanthine
Step 1 of 1: hypoxanthine phosphoribosyltransferase (EC 2.4.2.8). Genes: C7959_1014 (A0A4R8HG14)
  IMP + diphosphate = hypoxanthine + 5-phospho-alpha-D-ribose 1-diphosphate [RHEA:17973]
  GMP + diphosphate = guanine + 5-phospho-alpha-D-ribose 1-diphosphate [RHEA:25424]

Pathway: IMP biosynthesis via salvage pathway (purine metabolism) in Orenia marismortui.
